Arginine and proline metabolism in Bacillus megaterium DSM319
Subsystem of AGORA2 Bacillus megaterium DSM319, a genome-scale metabolic model of Bacillus megaterium DSM319, version 2.01. It holds 36 reactions and 54 genes.

reaction | equation | compartment | EC | gene rule | PMID
1P4H2CBXLAH: 1-Pyrroline-4-hydroxy-2-carboxylate aminohydrolase (decyclizing) | 1-Pyrroline-4-hydroxy-2-carboxylate + Water + proton <-> 2,5-Dioxopentanoate + Ammonium | cytosol | 3.5.4.22 | g.2568.peg.489 | -
ACOCT: N-acetylornithine carbamoyltransferase | N(2)-acetyl-L-ornithine + Carbamoyl phosphate -> N-Acetyl-L-citrulline + hydrogenphosphate | cytosol | 2.1.3.9 | 592022.4.peg.594 | -
ACOTA: acetylornithine transaminase | N(2)-acetyl-L-ornithine + 2-Oxoglutarate <-> 2-acetamido-5-oxopentanoate + L-glutamate | cytosol | 2.6.1.11 | 592022.4.588_7.peg | -
GLU5K: glutamate 5-kinase | ATP + L-glutamate -> ADP + L-Glutamate 5-phosphate | cytosol | 2.7.2.11 | 592022.4.2194.peg or 592022.4.5204.peg | -
ORNTAC: ornithine transacetylase | N(2)-acetyl-L-ornithine + L-glutamate <-> N-acetyl-L-glutamate(2-) + Ornithine | cytosol | 2.3.1.35 | 592022.4.4020_17.peg | -
ACGK: acetylglutamate kinase | N-acetyl-L-glutamate(2-) + ATP -> N-acetyl-L-gamma-glutamyl phosphate(3-) + ADP | cytosol | 2.7.2.8 | 592022.4.589_19_1.peg | -
HYPSUCORNS: putative succinylornthine synthesis (hypothetical reaction) | Ornithine + Succinate -> Water + N2-Succinyl-L-ornithine | cytosol | - | - | -
ORNTA: ornithine transaminase | 2-Oxoglutarate + Ornithine -> L-Glutamate 5-semialdehyde + L-glutamate | cytosol | 2.6.1.13 | g.2568.peg.4297 | -
ADMDC: Adenosylmethionine Decarboxylase | S-Adenosyl-L-methionine + proton -> S-Adenosylmethioninamine + Carbon dioxide | cytosol | 4.1.1.50 | - | -
ALPHNH: allophanate hydrolase | Allophanate + Water + 3 proton -> 2 Carbon dioxide + 2 Ammonium | cytosol | 3.5.1.54 | g.2568.peg.5001 or ((g.2568.peg.1907 or g.2568.peg.5039) and (g.2568.peg.1957 or g.2568.peg.5191)) | -
AMID: amidase | 4-Guanidinobutanamide + Water -> 4-Guanidinobutanoate + Ammonium | cytosol | 3.5.1.4 | g.2568.peg.654 | -
AMID2: amidase | Water + 2-Phenylacetamide -> Ammonium + phenylacetate | cytosol | 3.5.1.4 | g.2568.peg.654 | -
AMID4: amidase | Acetamide + Water -> Acetate + Ammonium | cytosol | 3.5.1.4 | g.2568.peg.654 | -
AMID5: amidase | Acrylamide + Water -> acrylate + Ammonium | cytosol | 3.5.1.4 | g.2568.peg.654 | -
ARGDC: arginine decarboxylase | L-arginine + proton -> agmatinium(2+) + Carbon dioxide | cytosol | 4.1.1.19 | g.2568.peg.835 | -
AGMT: agmatinase | agmatinium(2+) + Water -> Putrescine + Urea | cytosol | 3.5.3.11 | g.2568.peg.4810 | -
PTRCTA: Putrescine Transaminase | 2-Oxoglutarate + Putrescine -> 4-Aminobutanal + L-glutamate | cytosol | 2.6.1.29 | g.2568.peg.5037 | -
UREA: urease | Water + 2 proton + Urea -> Carbon dioxide + 2 Ammonium | cytosol | 3.5.1.5 | (g.2568.peg.2590 and g.2568.peg.2972 and g.2568.peg.2860) or (g.2568.peg.2135 and g.2568.peg.2058 and g.2568.peg.2846 and g.2568.peg.2539) | -
EHGLAT: L-Erythro-4-Hydroxyglutamate:2-Oxoglutarate Aminotransferase | 2-Oxoglutarate + erythro-4-hydroxy-L-glutamate(1-) -> 4-hydroxy-2-oxoglutarate(2-) + L-glutamate | cytosol | 2.6.1.1 | g.2568.peg.4565 or g.2568.peg.1920 or g.2568.peg.2840 or g.2568.peg.586 or g.2568.peg.1434 or g.2568.peg.1218 or g.2568.peg.2429 or g.2568.peg.721 or g.2568.peg.2268 or g.2568.peg.688 | -
DDPGA: 2-dehydro-3-deoxy-phosphogluconate aldolase | 4-hydroxy-2-oxoglutarate(2-) <-> glyoxylate + Pyruvate | cytosol | 4.1.2.14 | (g.2568.peg.2473 and g.2568.peg.2473) or g.2568.peg.2473 | -
GGGABADr: gamma-glutamyl-gamma aminobutyric acid dehydrogenase | gamma-glutamyl-gamma-butyraldehyde + Water + Nicotinamide adenine dinucleotide phosphate <-> gamma-glutamyl-gamma aminobutyric acid + 2 proton + Nicotinamide adenine dinucleotide phosphate - reduced | cytosol | 1.2.1.- | g.2568.peg.3025 | -
GGGABARr: Gamma-glutamyl-gamma aminobutyric acid dehydrogenase, NAD | gamma-glutamyl-gamma-butyraldehyde + Water + Nicotinamide adenine dinucleotide <-> gamma-glutamyl-gamma aminobutyric acid + 2 proton + Nicotinamide adenine dinucleotide - reduced | cytosol | 1.2.1.- | g.2568.peg.3025 | -
MTAN: methylthioadenosine nucleosidase | 5-Methylthioadenosine + Water -> 5-Methylthio-D-ribose + Adenine | cytosol | 3.2.2.16 | g.2568.peg.3575 and g.2568.peg.3575 | -
MTRK: 5-methylthioribose kinase | 5-Methylthio-D-ribose + ATP -> 5-Methylthio-5-deoxy-D-ribose 1-phosphate + ADP + proton | cytosol | 2.7.1.100 | g.2568.peg.440 | -
MTRI: 5-Methylthioribose-1-Phosphate Isomerase | 5-Methylthio-5-deoxy-D-ribose 1-phosphate <-> 5-Methylthio-5-deoxy-D-ribulose 1-phosphate | cytosol | 5.3.1.23 | g.2568.peg.298 | -
MDRPD: 5-Methylthio-5-Deoxy-D-Ribulose 1-Phosphate Dehydratase | 5-Methylthio-5-deoxy-D-ribulose 1-phosphate -> 2,3-diketo-5-methylthio-1-phosphopentane + Water | cytosol | 4.2.1.109 | g.2568.peg.438 | -
NOS1: Nitric Oxide Synthase (Intermediate Forming) | L-arginine + proton + Nicotinamide adenine dinucleotide phosphate - reduced + O2 -> Water + Nicotinamide adenine dinucleotide phosphate + N-(omega)-Hydroxyarginine | cytosol | 1.14.13.39 | g.2568.peg.2721 | -
NWHARGOX: N-(omega)-Hydroxyarginine,NADPH:oxygen oxidoreductase (nitric-oxide-forming) | Nicotinamide adenine dinucleotide phosphate - reduced + 2 N-(omega)-Hydroxyarginine + 2 O2 -> 2 L-citrulline + 2 Water + proton + Nicotinamide adenine dinucleotide phosphate + 2 Nitric oxide | cytosol | 1.14.13.165 | g.2568.peg.2721 | -
P5CRyr: L-ProlineNADP+ 5-oxidoreductase | Nicotinamide adenine dinucleotide phosphate + L-proline <-> 1-Pyrroline-5-carboxylate + 2 proton + Nicotinamide adenine dinucleotide phosphate - reduced | cytosol | 1.5.1.2 | 592022.4.peg.1912 or 592022.4.peg.2193 or 592022.4.peg.4398 | -
PAOOX: L-Proline,2-oxoglutarate:oxygen oxidoreductase (4-hydroxylating) | 2-Oxoglutarate + O2 + L-proline -> trans-4-hydroxy-L-proline + Carbon dioxide + Succinate | cytosol | 1.14.11.2 | g.2568.peg.2508 | -
PROD3: Proline dehydrogenase (trans-4-Hydroxy-L-proline) | trans-4-hydroxy-L-proline + Flavin adenine dinucleotide oxidized <-> L-1-Pyrroline-3-hydroxy-5-carboxylate + Flavin adenine dinucleotide reduced + proton | cytosol | 1.5.99.8 | g.2568.peg.3668 or g.2568.peg.4710 or g.2568.peg.4968 | -
PRO1x: L-ProlineNAD+ 5-Oxidoreductase | Nicotinamide adenine dinucleotide + L-proline -> 1-Pyrroline-5-carboxylate + 2 proton + Nicotinamide adenine dinucleotide - reduced | cytosol | 1.5.1.2, 1.5.99.8 | g.2568.peg.1104 or g.2568.peg.1260 or g.2568.peg.3278 | -
PROD2: Proline Dehydrogenase | Flavin adenine dinucleotide oxidized + L-proline -> 1-Pyrroline-5-carboxylate + Flavin adenine dinucleotide reduced + proton | cytosol | 1.5.-.-, 1.5.99.8 | g.2568.peg.4710 or g.2568.peg.3668 or g.2568.peg.4968 | -
SPMDAT1: Spermidine acetyltransferase | Acetyl-CoA + Spermidine -> N(1)-acetylspermidinium(2+) + Coenzyme A + proton | cytosol | 2.3.1.57 | g.2568.peg.399 or g.2568.peg.669 or g.2568.peg.2992 | -
SPMDAT2: Spermidine acetyltransferase (N8) | Acetyl-CoA + Spermidine -> Coenzyme A + proton + N(8)-acetylspermidinium(2+) | cytosol | 2.3.1.57, 2.6.1.29 | g.2568.peg.399 or g.2568.peg.2992 or g.2568.peg.669 | -
SUCCITRDSs: N-succinyl-L-citrulline desuccinylase (spontaneous) | Water + N-succinyl-L-citrulline -> L-citrulline + proton + Succinate | cytosol | - | - | -

Genes: g.2568.peg.489, 592022.4.589_19_1.peg, 592022.4.peg.594, 592022.4.588_7.peg, g.2568.peg.4810, g.2568.peg.5001, g.2568.peg.1907, g.2568.peg.5039, g.2568.peg.1957, g.2568.peg.5191, g.2568.peg.654, g.2568.peg.835, g.2568.peg.2473, g.2568.peg.4565, g.2568.peg.1920, g.2568.peg.2840, g.2568.peg.586, g.2568.peg.1434, g.2568.peg.1218, g.2568.peg.2429, g.2568.peg.721, g.2568.peg.2268, g.2568.peg.688, g.2568.peg.3025, 592022.4.2194.peg, 592022.4.5204.peg, g.2568.peg.438, g.2568.peg.3575, g.2568.peg.298, g.2568.peg.440, g.2568.peg.2721, g.2568.peg.4297, 592022.4.4020_17.peg, 592022.4.peg.1912, 592022.4.peg.2193, 592022.4.peg.4398, g.2568.peg.2508, g.2568.peg.1104, g.2568.peg.1260, g.2568.peg.3278, g.2568.peg.4710, g.2568.peg.3668, g.2568.peg.4968, g.2568.peg.5037, g.2568.peg.399, g.2568.peg.669, g.2568.peg.2992, g.2568.peg.2590, g.2568.peg.2972, g.2568.peg.2860, g.2568.peg.2135, g.2568.peg.2058, g.2568.peg.2846, g.2568.peg.2539